Alanine and Aspartate Metabolism in Kribbella catacumbae DSM 19601
Subsystem of EMBL GEMs Kribbella catacumbae DSM 19601, a genome-scale metabolic model of Kribbella catacumbae DSM 19601. It holds 7 reactions and 14 genes.
The model file names no subsystems; reactions are grouped by the subsystem or pathway that their identifiers have in BiGG, VMH, KEGG or MetaCyc, so a group may be only a fragment of its pathway.

1. Alanine racemase (ALAR), EC 5.1.1.1
   L-Alanine <=> D-Alanine  (cytosol)
   Genes: WP_020392644.1

2. D-Amino acid dehydrogenase (DAAD), EC 1.4.99.1
   D-Alanine + FAD + H2O => FADH2 + Ammonium + Pyruvate  (cytosol)
   Genes: WP_020385851.1

3. L-alanine transaminase (ALATA_L), EC 2.6.1.2
   2-Oxoglutarate + L-Alanine <=> L-Glutamate + Pyruvate  (cytosol)
   Genes: WP_020386636.1 or WP_020387185.1 or WP_020389047.1 or WP_020389923.1

4. Aspartate transaminase (ASPTA), EC 2.6.1.1
   2-Oxoglutarate + L-Aspartate <=> L-Glutamate + Oxaloacetate  (cytosol)
   Genes: WP_020385492.1 or WP_020387185.1 or WP_020388356.1 or WP_020390029.1 or WP_040454896.1 or WP_085955568.1

5. L-asparaginase (ASNN), EC 3.5.1.38
   L-Asparagine + H2O => L-Aspartate + Ammonium  (cytosol)
   Genes: WP_020389398.1

6. Asparagine synthase (glutamine-hydrolysing) (ASNS1), EC 6.3.5.4
   L-Aspartate + ATP + L-Glutamine + H2O => AMP + L-Asparagine + L-Glutamate + H+ + Diphosphate  (cytosol)
   Genes: WP_020392427.1

7. L-aspartate oxidase (ASPO1), EC 1.4.3.2
   L-Aspartate + H2O + O2 => Hydrogen peroxide + Ammonium + Oxaloacetate  (cytosol)
   Genes: WP_026162926.1

Genes: WP_020392644.1, WP_020386636.1, WP_020387185.1, WP_020389047.1, WP_020389923.1, WP_020389398.1, WP_020392427.1, WP_026162926.1, WP_020385492.1, WP_020388356.1, WP_020390029.1, WP_040454896.1, WP_085955568.1, WP_020385851.1